Organism: Phyllobacterium trifolii. Proteins placed by automatic annotation (unreviewed entries).

Sub-pathway: L-serine from 3-phospho-D-glycerate
Step 1 of 3: phosphoglycerate dehydrogenase (EC 1.1.1.95). Genes: FHS21_003785 (A0A839UBR2)
  (2R)-3-phosphoglycerate + NAD(+) = 3-phosphooxypyruvate + NADH + H(+) [RHEA:12641]
Step 2 of 3: phosphoserine transaminase (EC 2.6.1.52). Genes: FHS21_003786 (A0A839U8C0)
  O-phospho-L-serine + 2-oxoglutarate = 3-phosphooxypyruvate + L-glutamate [RHEA:14329]
Step 3 of 3: phosphoserine phosphatase (EC 3.1.3.3). Genes: FHS21_003717 (A0A839UF23)
  O-phospho-D-serine + H2O = D-serine + phosphate [RHEA:24873]
  O-phospho-L-serine + H2O = L-serine + phosphate [RHEA:21208]

Pathway: L-serine biosynthesis (amino-acid biosynthesis) in Phyllobacterium trifolii.
